Selenocysteinyl-tRNA(Sec) biosynthesis in Neptunomonas qingdaonensis

Class: Aminoacyl-tRNA biosynthesis. Proteins placed by automatic annotation (unreviewed entries).

Sub-pathway: L-seryl-tRNA(Sec) from L-serine and tRNA(Sec)
Step 1 of 1: serine--tRNA ligase (EC 6.1.1.11). Genes: serS (SAMN05216175_10921, A0A1I2SZM7)
  tRNA(Ser) + L-serine + ATP = L-seryl-tRNA(Ser) + AMP + diphosphate + H(+) [RHEA:12292]
  tRNA(Sec) + L-serine + ATP = L-seryl-tRNA(Sec) + AMP + diphosphate + H(+) [RHEA:42580]
